superpathway of carotenoid biosynthesis in plants

Organism: Camellia sinensis
Source: TeaCyc enzyme list, placed on PMN pathways by enzyme name (computationally predicted pathway/genome database)

Identifier: CAROTENOID-PWY
Pathway class: Carotenoid Biosynthesis
Sub-pathways: violaxanthin, antheraxanthin and zeaxanthin interconversion; trans-lycopene biosynthesis II (oxygenic phototrophs and green sulfur bacteria); zeaxanthin biosynthesis
Linked pathways: geranylgeranyl diphosphate -> geranylgeranyl diphosphate biosynthesis; δ-carotene -> lactucaxanthin biosynthesis; trans-neoxanthin -> abscisic acid biosynthesis
Evidence in the reference record: computational

Summary (from the reference record of this pathway):
General information: Carotenoids with cyclic ends are integral constituents of plants, algae and cyanobacteria photosynthetic reaction centers. Animals, including humans, cannot synthesize carotenoids, although they are an essential source of retinoids and vitamin A. These isoprenoids pigments are lipid-soluble and are involved in a variety of functions including: protection against photooxidative stress through energy-dissipation of excess light absorbed by the antenna pigments; light-harvest for photosynthesis; the prominent lutein, as well as zeaxanthin, are involved in the reduction of cataract and macular degeneration; others are exploited as coloring agents in flowers and fruits to attract pollinators (and in industry as food colorant) and agents of seed dispersal; finally they are precursors for the plant growth hormone abscisic acid and vitamin A (for a succinct review of the applications of carotenoids, see [PMID 15012246]). Carotenoids are C40 isoprenoids which consist of eight isoprene units and can be divided in two major groups: carotene and xanthophylls. Carotenes are linear or cyclized hydrocarbons such as lycopene, α-carotene and β-carotene. Xanthophylls are oxygenated derivatives (epoxy, keto or hydroxyl groups) of carotenes; for example: lutein, zeaxanthin. The carotenoid composition varies from species to species; the concentration and composition of xanthophylls are affected by light intensity and the accumulation of specific carotenoids in fruit and flower chromoplasts is a highly, developmentally regulated process [PMID 12232210, 8485401]. Important carotenoids variations are observed during fruit ripening (for review, see [PMID 10205893]). Higher plant chloroplasts typically accumulate lutein, β-carotene, violaxanthin and neoxanthin in the thylakoid membrane-bound photosystems [PMID 1885603]. β-Carotene is generally found in the reaction center where it plays a critical photoprotective role by quenching triplet chlorophyll and singlet oxygen, and can undergo rapid degradation during photooxidation. Adjacent to the reaction centers, in the core complex proteins, β-carotene and lutein can be found [PMID 1885603, 8444169]. Finally, the surrounding antenna complexes contain xanthophylls (lutein, violaxanthin and neoxanthin) [PMID 1885603, 8444169]. In the chromoplasts of ripening fruits and flower petals, and in the chloroplasts of senescing leaves, the carotenoids are found in membranes or in oil bodies or other structures within the stroma. This pathway: The carotenoid pigments are synthesized in the plastids of plants where it is derived from the pathways of isoprenoid biosynthesis (for review, see [PMID 15012246]). More specifically, the first committed step of carotenoid biosynthesis is that of the formation of phytoene from geranylgeranyl diphosphate, obtained from the superpathway of geranylgeranyl diphosphate biosynthesis II (via MEP). This conversion is in fact a two-step reaction catalyzed by the enzyme phytoene synthase. Phytoene then undergoes a series of four desaturation reactions leading to the formation of all-trans-lycopene via all-trans phytofluene, all-trans-ζ-carotene, all-trans neurosporene. Although the desaturation steps use all-trans compounds in bacteria, plants accumulate small amounts of cis-carotenes indicative of additional cis-to-trans isomerization steps (see note below). An important branch-point in the biosynthesis of carotenoids lies in the cyclization of the linear, pink all-trans-lycopene into carotenes with all-β-, all-ε- or mixed β and ε rings. Carotenoids with two ε rings are, however, rarely observed in plants and algae, and, when detected, are usually found in trace amounts; lettuce is a rare example of plants known to accumulate substantial amounts of bicyclic ε ring carotenoids (see lactucaxanthin biosynthesis). The cyclization reaction are catalyzed by lycopene β- or ε-cyclases. These cyclases all share an amino acid sequence signature that is conserved in those enzymes and binds dinucleotides such as FAD and NADP [PMID 8837512], but otherwise share little resemblance. The formation of α-carotene from lycopene is likely to proceed by the addition of a β-ring to δ-carotene. The alternative route (addition of an ε-ring to γ-carotene) appears unlikely as the ε-cyclase does not seem to be able to add a second ε ring to the monocyclic δ-carotene [PMID 8837512]. Finally, the carotenes are oxygenated in various ways (hydroxylation, epoxydation, de-epoxidation) to form xanthophylls which comprise most of the carotenoid pigments in the thylakoid membrane of plants. Hydroxylations play an important role in the oxygenation of carotenes and are catalyzed by hydroxylases acting specifically onto β or ε rings. It has been postulated that the regulation of ε-cyclase, possibly through control of gene expression, determines xanthophylls composition in leaves and other plant tissues, since its products (δ-carotene) is destined to the α-carotene branch [PMID 10205893]. In photosynthetic tissues, carotenoids generally occur as their stable trans configuration. For neoxanthin, however, it would appear that the 9'-cis isomer: 9'-cis-neoxanthin, is favored in photosynthetic tissues, while trans-neoxanthin preferentially accumulates in non-photosynthetic plant tissues or plants grown in the dark or under low light conditions [PMID 11029576]. It has been postulated that a Δ9'-neoxanthin isomerase may exist in spinach [PMID 10725601]; moreover, while both isomers were detected during the characterization of the tomato neoxanthin synthase, the authors deemed the isomerization unlikely to be due to the activity of the enzyme per se [PMID 11029576]. Important note on cis-to-trans isomerization for plants carotenoid biosynthesis: The carotenoid biosynthesis pathway is shown here with all its compounds in their trans configuration. Recent data suggests, however, that carotenoid biosynthesis in plants proceeds via the cis-to-trans isomerization of various carotenes during the desaturation process [PMID 11884678, 11884677, 15557094]. A number of plant enzyme with carotenoid isomerase activity have been described that can catalyze various cis-to-trans isomerization reactions exemplified by: prolycopene => all-trans-lycopene.

Steps:
[trans-lycopene biosynthesis II (oxygenic phototrophs and green sulfur bacteria)]
1. 2 geranylgeranyl diphosphate => prephytoene diphosphate + diphosphate (EC 2.5.1.32; 2.5.1.32-RXN)
   no enzyme is linked to this step in the database
2. prephytoene diphosphate => 15-cis-phytoene + diphosphate (EC 2.5.1.32; RXNARA-8002)
   no enzyme is linked to this step in the database
3. 15-cis-phytoene + a plastoquinone => 15,9'-di-cis-phytofluene + a plastoquinol (RXN-12243)
   enzyme: 15-cis phytoene desaturase, encoded by CSS0024321, CSS0045415
4. 15,9'-di-cis-phytofluene + a plastoquinone => 9,15,9'-tri-cis-ζ-carotene + a plastoquinol (RXN-12244)
   enzyme: 15-cis phytoene desaturase, encoded by CSS0024321, CSS0045415
5. 9,15,9'-tri-cis-ζ-carotene <=> 9,9'-di-cis-ζ-carotene (EC 5.2.1.12; RXN-11354; spontaneous)
   enzyme: zeta-carotene isomerase, encoded by CSS0041194, CSS0008381
6. 9,9'-di-cis-ζ-carotene + an electron-transfer quinone => 7,9,9'-cis-neurosporene + an electron-transfer quinol (RXN-11356)
   no enzyme is linked to this step in the database
7. 7,9,9'-cis-neurosporene + an electron-transfer quinone => prolycopene + an electron-transfer quinol (RXN-11357)
   no enzyme is linked to this step in the database
8. prolycopene => all-trans-lycopene (EC 5.2.1.13; RXN-8042)
   enzyme: prolycopene isomerase, encoded by CSS0001427, CSS0001682, CSS0003927, CSS0005287, CSS0027469, CSS0008321, CSS0009647, CSS0044870, CSS0045645, CSS0033902, CSS0046505, CSS0016240
[β-carotene biosynthesis]
9. all-trans-lycopene => γ-carotene (EC 5.5.1.19; RXN1F-150)
10. γ-carotene => β-carotene (EC 5.5.1.19; RXN1F-151)
[zeaxanthin biosynthesis]
11. β-carotene + dioxygen + 2 reduced ferredoxin [iron-sulfur] cluster + 2 H+ => β-cryptoxanthin + H2O + 2 oxidized ferredoxin [iron-sulfur] cluster (EC 1.14.99.-; RXN-8025)
   enzyme: Beta-carotene 3-hydroxylase, encoded by CSS0044082
12. β-cryptoxanthin + dioxygen + 2 reduced ferredoxin [iron-sulfur] cluster + 2 H+ => zeaxanthin + H2O + 2 oxidized ferredoxin [iron-sulfur] cluster (EC 1.14.99.-; RXN-8026)
   no enzyme is linked to this step in the database
[violaxanthin, antheraxanthin and zeaxanthin interconversion]
13. H+ + antheraxanthin + L-ascorbate => zeaxanthin + dehydroascorbate + H2O (EC 1.10.99.3; RXN-7985)
   enzyme: Violaxanthin de-epoxidase, encoded by CSS0006565, CSS0012231, CSS0039030
   follows step 14
14. zeaxanthin + 2 reduced ferredoxin [iron-sulfur] cluster + 2 H+ + dioxygen => antheraxanthin + 2 oxidized ferredoxin [iron-sulfur] cluster + H2O (EC 1.14.13.90; RXN-7978)
   enzyme: Zeaxanthin epoxidase, encoded by CSS0041624, CSS0022842, CSS0024406, CSS0030532, CSS0031288, CSS0014161
15. H+ + violaxanthin + L-ascorbate => antheraxanthin + dehydroascorbate + H2O (EC 1.10.99.3; RXN-7984)
   enzyme: Violaxanthin de-epoxidase, encoded by CSS0006565, CSS0012231, CSS0039030
   follows step 16
16. antheraxanthin + 2 reduced ferredoxin [iron-sulfur] cluster + 2 H+ + dioxygen => violaxanthin + 2 oxidized ferredoxin [iron-sulfur] cluster + H2O (EC 1.14.13.90; RXN-7979)
   no enzyme is linked to this step in the database
   follows step 14
[α-carotene biosynthesis]
17. all-trans-lycopene => δ-carotene (EC 5.5.1.18; RXN1F-147)
[lutein biosynthesis]
18. δ-carotene => α-carotene (EC 5.5.1.19; RXN1F-148)
19. H+ + α-carotene + NADPH + dioxygen => zeinoxanthin + NADP+ + H2O (EC 1.14.99; RXN-5961)
20. zeinoxanthin + a reduced [NADPH-hemoprotein reductase] + dioxygen => lutein + an oxidized [NADPH-hemoprotein reductase] + H2O (EC 1.14.14.158; RXN-5962)

Genes (26): CSS0024321, CSS0045415, CSS0041194, CSS0008381, CSS0001427, CSS0001682, CSS0003927, CSS0005287, CSS0027469, CSS0008321, CSS0009647, CSS0044870, CSS0045645, CSS0033902, CSS0046505, CSS0016240, CSS0044082, CSS0006565, CSS0012231, CSS0039030, CSS0041624, CSS0022842, CSS0024406, CSS0030532, CSS0031288, CSS0014161
